Hydrogen sulfide biosynthesis in Metarhizium anisopliae BRIP 53293

Class: Sulfur metabolism. Proteins placed by automatic annotation (unreviewed entries).

Sub-pathway: sulfite from sulfate
Step 1 of 3: sulfate adenylyltransferase (EC 2.7.7.4); adenylyl-sulfate kinase (EC 2.7.1.25). Genes: MET3 (H634G_08910, A0A0D9NNU8)
  sulfate + ATP + H(+) = adenosine 5'-phosphosulfate + diphosphate [RHEA:18133]
  adenosine 5'-phosphosulfate + ATP = 3'-phosphoadenylyl sulfate + ADP + H(+) [RHEA:24152]
